D-serine degradation

Organism: Zea mays NC358
Source: MaizeGDB_E2P2_NC358 E2P2 pathway table (computationally predicted pathway/genome database)

Reaction steps:
1. D-serine => 2-aminoprop-2-enoate + H2O (RXN-15581)
   no enzyme is linked to this step in the database
2. 2-aminoprop-2-enoate => 2-iminopropanoate (RXN-15124; spontaneous)
3. 2-iminopropanoate + H2O => pyruvate + ammonium (EC 3.5.99.10; RXN-15127; spontaneous)
   enzyme: 2-iminobutanoate/2-iminopropanoate deaminase, encoded by Zm00037ab327120

Genes (1): Zm00037ab327120

Identifier: PWY0-1535
Pathway class: D-Amino Acid Degradation
Part of: D-serine metabolism
Linked pathways: D-serine -> serine racemization
Evidence in the reference record: experimental
